N-acetylmuramate degradation in Winogradskyella thalassocola

Class: Amino-sugar metabolism. Proteins placed by automatic annotation (unreviewed entries).

Member: N-acetylmuramic acid 6-phosphate etherase (EC 4.2.1.126). Genes: murQ (SAMN04489796_1084, A0A1G8IKZ8)
  N-acetyl-D-muramate 6-phosphate + H2O = N-acetyl-D-glucosamine 6-phosphate + (R)-lactate [RHEA:26410]
